D-Amino acid metabolism - Malaciobacter canalis
KEGG pathway acaa00470
Organism: Malaciobacter canalis (Prokaryotes > Bacteria > Campylobacterota > Malaciobacter)
Projected from a reference pathway through KEGG orthologs, so not all of it need apply to this organism.
Class: Metabolism > Metabolism of other amino acids

Reactions:
- L-Alanine <=> D-Alanine (R00401, EC 5.1.1.1). Catalysed by alanine racemase: alr (ACAN_1013).
- D-Alanine => D-Alanyl-D-alanine. ATP + 2 D-Alanine <=> ADP + Orthophosphate + D-Alanyl-D-alanine (R01150, EC 6.3.2.4). Catalysed by D-alanine-D-alanine ligase: ddlA (ACAN_0966).
- L-Aspartate <=> D-Aspartate (R00491, EC 5.1.1.13). Catalysed by aspartate racemase: ACAN_1367.
- D-Glutamine => D-Glutamate. D-Glutamine + H2O <=> D-Glutamate + Ammonia (R01579, EC 3.5.1.2). Catalysed by glutaminase: glsA (ACAN_2786); phosphoribosylformylglycinamidine synthase subunit PurQ / glutaminase: purQ (ACAN_0329).
- D-Glutamate => UDP-N-acetylmuramoyl-L-alanyl-D-glutamate. ATP + UDP-N-acetylmuramoyl-L-alanine + D-Glutamate <=> ADP + Orthophosphate + UDP-N-acetylmuramoyl-L-alanyl-D-glutamate (R02783, EC 6.3.2.9). Catalysed by UDP-N-acetylmuramoylalanine--D-glutamate ligase: murD (ACAN_2339).
- L-Glutamate <=> D-Glutamate (R00260, EC 5.1.1.3). Catalysed by glutamate racemase: murI (ACAN_2425).
- D-Phenylalanine => Phenylpyruvate. D-Phenylalanine + H2O + Quinone <=> Phenylpyruvate + Ammonia + Hydroquinone (R01374, EC 1.4.5.1). Catalysed by D-amino-acid dehydrogenase: ACAN_0975.
- LL-2,6-Diaminoheptanedioate <=> meso-2,6-Diaminoheptanedioate (R02735, EC 5.1.1.7). Catalysed by diaminopimelate epimerase: dapF (ACAN_0158).
- meso-2,6-Diaminoheptanedioate => L-Lysine. meso-2,6-Diaminoheptanedioate <=> L-Lysine + CO2 (R00451, EC 4.1.1.20). Catalysed by diaminopimelate decarboxylase: lysA (ACAN_0342).
